Biosynthesis of vancomycin group antibiotics - Acidaminococcus intestini
KEGG pathway ain01055
Organism: Acidaminococcus intestini (Prokaryotes > Bacteria > other Bacillota > Acidaminococcus)
Projected from a reference pathway through KEGG orthologs, so not all of it need apply to this organism.
Class: Metabolism > Metabolism of terpenoids and polyketides

Reactions
- dTDP-glucose => dTDP-4-oxo-6-deoxy-D-glucose. dTDP-glucose <=> dTDP-4-oxo-6-deoxy-D-glucose + H2O (R06513, EC 4.2.1.46). Catalysed by dTDP-glucose 4,6-dehydratase: rfbB (Acin_1004), wbpP (Acin_1008).
- (S)-4-Hydroxymandelate => 4-Hydroxyphenylglyoxylate. (S)-4-Hydroxymandelate + Oxygen <=> 4-Hydroxyphenylglyoxylate + Hydrogen peroxide (R06633, EC 1.1.3.46). Catalysed by 4-hydroxymandelate oxidase: Acin_0831.
